UMP biosynthesis via salvage pathway in Actinomyces ruminicola

Class: Pyrimidine metabolism. Proteins placed by automatic annotation (unreviewed entries).

Sub-pathway: UMP from uracil
Step 1 of 1: uracil phosphoribosyltransferase (EC 2.4.2.9). Genes: upp (SAMN05216355_11543, A0A1H0EDD4)
  UMP + diphosphate = 5-phospho-alpha-D-ribose 1-diphosphate + uracil [RHEA:13017]
